UMP biosynthesis via de novo pathway in Thermoactinomyces intermedius

Class: Pyrimidine metabolism. Proteins placed by automatic annotation (unreviewed entries).

Sub-pathway: (S)-dihydroorotate from bicarbonate
Step 1 of 3: carbamoyl-phosphate synthase (glutamine-hydrolyzing) (EC 6.3.5.5); glutaminase (EC 3.5.1.2). Genes: carA (I8U20_02740, A0A8I1DDU1)
  hydrogencarbonate + L-glutamine + 2 ATP + H2O = carbamoyl phosphate + L-glutamate + 2 ADP + phosphate + 2 H(+) [RHEA:18633]
  L-glutamine + H2O = L-glutamate + NH4(+) [RHEA:15889]
Step 1 of 3: carbamoyl-phosphate synthase (glutamine-hydrolyzing) (EC 6.3.5.5); carbamoyl-phosphate synthase (ammonia) (EC 6.3.4.16). Genes: carB (I8U20_02745, A0A8I1DE20)
  hydrogencarbonate + L-glutamine + 2 ATP + H2O = carbamoyl phosphate + L-glutamate + 2 ADP + phosphate + 2 H(+) [RHEA:18633]
  hydrogencarbonate + NH4(+) + 2 ATP = carbamoyl phosphate + 2 ADP + phosphate + 2 H(+) [RHEA:18029]
Step 2 of 3: aspartate carbamoyltransferase (EC 2.1.3.2). Genes: pyrB (I8U20_02730, A0A8I1DDU3)
  carbamoyl phosphate + L-aspartate = N-carbamoyl-L-aspartate + phosphate + H(+) [RHEA:20013]
Step 3 of 3: dihydroorotase (EC 3.5.2.3). Genes: pyrC (I8U20_02735, A0A8I1DBC8)
  (S)-dihydroorotate + H2O = N-carbamoyl-L-aspartate + H(+) [RHEA:24296]

Sub-pathway: orotate from (S)-dihydroorotate (quinone route)
Step 1 of 1: dihydroorotate dehydrogenase (quinone) (EC 1.3.5.2); dihydroorotate dehydrogenase (NAD(+)) (EC 1.3.1.14). Genes: pyrD (I8U20_07025, A0A8I1A5A8)
  (S)-dihydroorotate + a quinone = orotate + a quinol [RHEA:30187]
  (S)-dihydroorotate + NAD(+) = orotate + NADH + H(+) [RHEA:13513]

Sub-pathway: UMP from orotate
Step 1 of 2: orotate phosphoribosyltransferase (EC 2.4.2.10). Genes: pyrE (I8U20_02755, A0A8I1A2D3)
  orotidine 5'-phosphate + diphosphate = orotate + 5-phospho-alpha-D-ribose 1-diphosphate [RHEA:10380]
Step 2 of 2: orotidine-5'-phosphate decarboxylase (EC 4.1.1.23). Genes: pyrF (I8U20_02750, A0A8I1DEY4)
  orotidine 5'-phosphate + H(+) = UMP + CO2 [RHEA:11596]
